Sulfoquinovose metabolism - Tessaracoccus aquimaris
KEGG pathway tes00566
Organism: Tessaracoccus aquimaris (Prokaryotes > Bacteria > Actinomycetota > Tessaracoccus)
Genes are placed on KEGG's reference pathway by orthology. The organism may not use every step.

## Reactions
  6-Sulfo-beta-D-quinovose <=> 6-Deoxy-6-sulfo-D-fructose (R10765, EC 5.3.1.31). Catalysed by sulfoquinovose isomerase: BW730_02475, BW730_11980.
  (2R)-3-Sulfolactate <=> 3-Sulfopyruvate. (2R)-3-Sulfolactate + NAD+ <=> 3-Sulfopyruvate + NADH + H+ (R07136, EC 1.1.1.37). Catalysed by malate dehydrogenase: BW730_09745.
